Pathway: Fructose and mannose metabolism - Burkholderia glumae BGR1
KEGG pathway bgl00051
Organism: Burkholderia glumae BGR1 (Prokaryotes > Bacteria > Betaproteobacteria > Burkholderia)
Genes are placed on KEGG's reference pathway by orthology. The organism may not use every step.
Class: Metabolism > Carbohydrate metabolism

[GDP-Man biosynthesis, Fru-6P => GDP-Man (module M01000, complete in this genome)]
1) D-Fructose 6-phosphate <=> D-Mannose 6-phosphate. D-Mannose 6-phosphate <=> D-Fructose 6-phosphate (R00772, EC 5.3.1.8). Catalysed by mannose-1-phosphate guanylyltransferase / mannose-6-phosphate isomerase: bglu_1g06490, bglu_2g16540.
2) D-Mannose 6-phosphate <=> D-Mannose 1-phosphate (R01818, EC 5.4.2.8). Catalysed by phosphomannomutase / phosphoglucomutase: bglu_1g07480.
3) D-Mannose 1-phosphate => GDP-mannose. GTP + D-Mannose 1-phosphate <=> Diphosphate + GDP-mannose (R00885, EC 2.7.7.13). Catalysed by mannose-1-phosphate guanylyltransferase / mannose-6-phosphate isomerase: bglu_1g06490, bglu_2g16540.

[GDP-6-deoxy-Tal biosynthesis, GDP-Man => GDP-6-deoxy-Tal (module M01019, complete in this genome)]
1) GDP-mannose => GDP-4-dehydro-6-deoxy-D-mannose. GDP-mannose <=> GDP-4-dehydro-6-deoxy-D-mannose + H2O (R00888, EC 4.2.1.47). Catalysed by GDPmannose 4,6-dehydratase: bglu_1g06550, bglu_2g08510.
2) GDP-4-dehydro-6-deoxy-D-mannose => GDP-6-deoxy-D-talose. GDP-6-deoxy-D-talose + NAD+ <=> GDP-4-dehydro-6-deoxy-D-mannose + NADH + H+ (R03396, EC 1.1.1.135). Catalysed by GDP-6-deoxy-D-talose 4-dehydrogenase: bglu_1g06560. Alternatively: GDP-6-deoxy-D-talose + NADP+ <=> GDP-4-dehydro-6-deoxy-D-mannose + NADPH + H+ (R03398, EC 1.1.1.135). Catalysed by GDP-6-deoxy-D-talose 4-dehydrogenase: bglu_1g06560.

[Further reactions]
* D-Fructose => D-Fructose 6-phosphate. ATP + D-Fructose <=> ADP + D-Fructose 6-phosphate (R00760, EC 2.7.1.4). Catalysed by fructokinase: bglu_1g29510, bglu_1g32710.
* D-Fructose 1,6-bisphosphate => D-Fructose 6-phosphate. D-Fructose 1,6-bisphosphate + H2O <=> D-Fructose 6-phosphate + Orthophosphate (R00762, EC 3.1.3.11). Catalysed by fructose-1,6-bisphosphatase I: bglu_1g08410.
* D-Fructose 1,6-bisphosphate <=> D-Glyceraldehyde 3-phosphate. D-Fructose 1,6-bisphosphate <=> Glycerone phosphate + D-Glyceraldehyde 3-phosphate (R01068, EC 4.1.2.13). Catalysed by fructose-bisphosphate aldolase, class II: bglu_1g29760.
* D-Glyceraldehyde 3-phosphate <=> Glycerone phosphate (R01015, EC 5.3.1.1). Catalysed by triosephosphate isomerase (TIM): bglu_1g25960.
* D-Fructose 1-phosphate <=> Glycerone phosphate + D-Glyceraldehyde (R02568, EC 4.1.2.13). Catalysed by fructose-bisphosphate aldolase, class II: bglu_1g29760.
* D-Mannose => D-Mannose 6-phosphate. Protein N(pi)-phospho-L-histidine + D-Mannose <=> Protein histidine + D-Mannose 6-phosphate (R02630, EC 2.7.1.191). Catalysed by mannose PTS system EIIA component: bglu_1g31840.
* L-Rhamnonate => 2-Dehydro-3-deoxy-L-rhamnonate. L-Rhamnonate <=> 2-Dehydro-3-deoxy-L-rhamnonate + H2O (R03774, EC 4.2.1.90). Catalysed by L-rhamnonate dehydratase: bglu_2g19700.
* 2,4-Diketo-3-deoxy-L-fuconate => (S)-Lactate. 2,4-Diketo-3-deoxy-L-fuconate + H2O <=> (S)-Lactate + Pyruvate (R10691, EC 3.7.1.26). Catalysed by 2,4-didehydro-3-deoxy-L-rhamnonate hydrolase: bglu_2g15470.
* D-Sorbitol <=> D-Fructose. D-Sorbitol + NAD+ <=> D-Fructose + NADH + H+ (R00875, EC 1.1.1.-). Catalysed by galactitol 2-dehydrogenase / sorbitol dehydrogenase: bglu_1g29520.
* L-Fuculose 1-phosphate => (S)-Lactaldehyde + Glycerone phosphate. L-Fuculose 1-phosphate <=> Glycerone phosphate + (S)-Lactaldehyde (R02262, EC 4.1.2.17). Catalysed by L-fuculose-phosphate aldolase: bglu_1g13050.
* L-Fucose => L-Fucono-1,5-lactone. L-Fucose + NAD+ <=> L-Fucono-1,5-lactone + NADH + H+ (R08926, EC 1.1.1.122). Catalysed by D-threo-aldose 1-dehydrogenase: bglu_2g18500.
* L-Fucono-1,5-lactone => L-Fuconate. L-Fucono-1,5-lactone + H2O <=> L-Fuconate (R10689, EC 3.1.1.120). Catalysed by L-fucono-1,5-lactonase: bglu_2g18510.
* L-Fuconate => 2-Dehydro-3-deoxy-L-fuconate. L-Fuconate <=> 2-Dehydro-3-deoxy-L-fuconate + H2O (R03688, EC 4.2.1.68). Catalysed by L-fuconate dehydratase: bglu_1g17990.
* 2-Dehydro-3-deoxy-L-fuconate => 2,4-Diketo-3-deoxy-L-fuconate. 2-Dehydro-3-deoxy-L-fuconate + NAD+ <=> 2,4-Diketo-3-deoxy-L-fuconate + NADH + H+ (R10690, EC 1.1.1.434). Catalysed by 2-dehydro-3-deoxy-L-fuconate 4-dehydrogenase: bglu_2g15460.
* beta-L-Fucopyranose => L-Fucono-1,5-lactone. beta-L-Fucopyranose + NADP+ <=> L-Fucono-1,5-lactone + NADPH + H+ (R13105, EC 1.1.1.435). Catalysed by L-fucose dehydrogenase: bglu_1g17980.
* Mannitol <=> D-Fructose. Mannitol + NAD+ <=> D-Fructose + NADH + H+ (R00868, EC 1.1.1.11). Catalysed by D-arabinitol 4-dehydrogenase: bglu_1g29420.

[Other genes on the map]
* bglu_1g32700: N-acylglucosamine 2-epimerase family protein [K29027; EC 5.3.1.7]
* bglu_1g17970: Hypothetical protein [K29028; EC 5.1.3.29]

[Modules complete in this genome]
* GDP-Man biosynthesis, Fru-6P => GDP-Man (M01000)
* GDP-6-deoxy-Tal biosynthesis, GDP-Man => GDP-6-deoxy-Tal (M01019)
